4 hydroxyphenylacetate catabolism in Mannheimia succiniciproducens MBEL55E
Subsystem of EMBL GEMs Mannheimia succiniciproducens MBEL55E, a genome-scale metabolic model of Mannheimia succiniciproducens MBEL55E. It holds 5 reactions and 1 gene.
The model file names no subsystems; reactions are grouped by the subsystem or pathway that their identifiers have in BiGG, VMH, KEGG or MetaCyc, so a group may be only a fragment of its pathway.

1. 4 hydroxyphenylacetate 3 monooxygenase nadh (HPA3MO), EC 1.14.14.9
   H+ + NADH + O2 + 4-Hydroxyphenylacetate -> H2O + NAD+ + 3-4-Dihydroxyphenylacetate  (cytosol)

2. 3 4 dihydroxyphenylacetate 2 3 dioxygenase (DHPDO), EC 1.13.11.15
   O2 + 3-4-Dihydroxyphenylacetate -> H+ + 2-Hydroxy-5-carboxymethylmuconate-Semialdehyde  (cytosol)

3. 4 carboxy 2 hydroxymuconate 6 semialdehyde dehydrogenase (CMCMSAD), EC 1.2.1.60
   H2O + NAD+ + 2-Hydroxy-5-carboxymethylmuconate-Semialdehyde -> 2 H+ + NADH + 5-Carboxymethyl-2-hydroxymuconate  (cytosol)

4. 5 carboxymethyl 2 hydroxymuconate delta isomerase (CMHMI), EC 5.3.3.10
   5-Carboxymethyl-2-hydroxymuconate -> 5-Carboxy-2-oxohept-3-enedioate  (cytosol)
   Genes: WP_011200703.1

5. 5 carboxy 2 oxohept 3 enedioate decarboxylation (OPTCCL)
   H+ + 5-Carboxy-2-oxohept-3-enedioate -> CO2 + 2-Hydroxyhepta-2-4-dienedioate  (cytosol)